Chorismate biosynthesis in Kocuria rosea subsp. polaris

Class: Metabolic intermediate biosynthesis. Proteins placed by automatic annotation (unreviewed entries).

Sub-pathway: chorismate from D-erythrose 4-phosphate and phosphoenolpyruvate
Step 1 of 7: 3-deoxy-7-phosphoheptulonate synthase (EC 2.5.1.54). Genes: GY22_03580 (A0A0A6YD97)
  D-erythrose 4-phosphate + phosphoenolpyruvate + H2O = 7-phospho-2-dehydro-3-deoxy-D-arabino-heptonate + phosphate [RHEA:14717]
Step 2 of 7: 3-dehydroquinate synthase (EC 4.2.3.4). Genes: aroB (GY22_13205, A0A0A6VSQ3)
  7-phospho-2-dehydro-3-deoxy-D-arabino-heptonate = 3-dehydroquinate + phosphate [RHEA:21968]
Step 3 of 7: 3-dehydroquinate dehydratase (EC 4.2.1.10). Genes: aroQ (GY22_06580, A0A0A6YCX3)
  3-dehydroquinate = 3-dehydroshikimate + H2O [RHEA:21096]
Step 5 of 7: shikimate kinase (EC 2.7.1.71). Genes: aroK (GY22_13210, A0A0A6VP48)
  shikimate + ATP = 3-phosphoshikimate + ADP + H(+) [RHEA:13121]
Step 6 of 7: 3-phosphoshikimate 1-carboxyvinyltransferase (EC 2.5.1.19). Genes: aroA (GY22_10755, A0A0A6YC56)
  3-phosphoshikimate + phosphoenolpyruvate = 5-O-(1-carboxyvinyl)-3-phosphoshikimate + phosphate [RHEA:21256]
